Polypeptide chain elongation in Streptomyces harbinensis

Class: Protein biosynthesis. Proteins placed by automatic annotation (unreviewed entries).

Other members. Genes: efp (SAMN05444716_102423, A0A1I6QXH5)
